Synthesis of PC

Organism: Canis familiaris
Source: Reactome R-CFA-1483191; GO: phosphatidylcholine biosynthetic process (GO:0006656)

Inferred computationally, by protein orthology, from the curated human pathway; names of forms and residue numbers follow that pathway's proteins.

Evidence (PubMed): 12221122, 12216837

Parent pathway: Glycerophospholipid biosynthesis

Steps, following the curated links (steps without a link are placed after those that make their inputs):

1. CTL1-5 can mediate the uptake of choline
Inputs: Cho [extracellular region]
Outputs: Cho [cytosol]
Catalysed by: CTL1-5 [plasma membrane], choline transmembrane transporter activity
Where:
  Cho = choline
  CTL1-5 = any of SLC44A1, SLC44A2, SLC44A3, SLC44A4, SLC44A5
Evidence (PubMed): 11698453, 11068039, 15715662, 14973250, 10677542
Followed by: step 2, step 6
Leads on, in another pathway, to: choline(out) + n H(+)(in) = choline(in) + n H(+)(out) (in Choline catabolism)

2. Cho is phosphorylated to PCho by CHK dimer
Inputs: ATP + Cho
Outputs: PCho + ADP
Location: cytosol
Catalysed by: CHK dimer, choline kinase activity (EC 2.7.1.32)
Where:
  PCho = phosphocholines
  CHK dimer = any of CHKA:CHKA, CHKB:CHKB, CHKA:CHKB
  CHKA:CHKA = complex of 2 CHKA
  CHKB:CHKB = complex of 2 CHKB
  CHKA:CHKB = complex of CHKA, CHKB
Evidence (PubMed): 17007874, 19915674
Follows, from another pathway: PC is hydrolyzed to PA and choline by PLD1/2 (in Synthesis of PA)
Followed by: step 3, step 4

3. PCho is dephosphorylated to Cho by PHOSPHO1
Inputs: PCho + H2O
Outputs: Pi + Cho
Location: cytosol
Catalysed by: PHOSPHO1:Mg2+, phosphocholine phosphatase activity (EC 3.1.3.75)
Where:
  PHOSPHO1:Mg2+ = complex of PHOSPHO1, Mg2+
Evidence (PubMed): 15175005
Followed by: step 2, step 6

4. PCho and CTP are condensed to CDP-Cho by PCYT1 dimer
Inputs: PCho + CTP
Outputs: PPi + CDP-Cho
Location: cytosol
Catalysed by: PCYT1 dimer [endoplasmic reticulum membrane], choline-phosphate cytidylyltransferase activity (EC 2.7.7.15)
Where:
  CDP-Cho = CDP-choline
  PCYT1 dimer = any of PCYT1A dimer, PCYT1B dimer
  PCYT1A dimer = complex of 2 PCYT1A
  PCYT1B dimer = complex of 2 PCYT1B
Evidence (PubMed): 9593753
Followed by: step 5, step 8

5. CDP-Cho and DAG are converted to PC by CHPT1 at the Golgi membrane
Inputs: CDP-Cho [cytosol] + DAG [Golgi membrane]
Outputs: PC [Golgi membrane] + CMP [cytosol]
Catalysed by: CHPT1:Mg2+/Mn2+ [Golgi membrane], diacylglycerol cholinephosphotransferase activity (EC 2.7.8.2)
Where:
  DAG = 1,2-diacyl-sn-glycerol
  PC = 1,2-diacyl-sn-glycero-3-phosphocholine
  CMP = cytidine 5'-monophosphate(2-)
  CHPT1:Mg2+/Mn2+ = complex of Mg2+/Mn2+, CHPT1
  Mg2+/Mn2+ = any of Mg2+, Mn2+
Evidence (PubMed): 10893425, 12221122, 10191259, 12216837
Leads on, in another pathway, to: PI is exchanged with PC by PITPNB (in PI and PC transport between ER and Golgi membranes)

6. Synthesis of o-acetylcholine
Inputs: Ac-CoA + Cho
Outputs: AcCho + CoA-SH
Location: cytosol
Catalysed by: CHAT, choline O-acetyltransferase activity (EC 2.3.1.6)
Where:
  Ac-CoA = acetyl-CoA(4-)
  AcCho = acetylcholine
  CoA-SH = coenzyme A(4-)
Evidence (PubMed): 1339386
Follows, from another pathway: Sodium- and chloride-dependent choline transport by CHT (in SLC-mediated bile acid transport); PC is hydrolyzed to PA and choline by PLD1/2 (in Synthesis of PA)
Leads on, in another pathway, to: Loading of acetylcholine in synaptic vesicles (in Acetylcholine Neurotransmitter Release Cycle)

7. PA is dephosphorylated to DAG by LPIN
Inputs: H2O [cytosol] + PA [endoplasmic reticulum membrane]
Outputs: Pi [cytosol] + DAG [endoplasmic reticulum membrane]
Catalysed by: LPIN [endoplasmic reticulum membrane], phosphatidate phosphatase activity (EC 3.1.3.4)
Where:
  PA = phosphatidate(2-)
  LPIN = any of LPIN1:Mg2+, LPIN2:Mg2+, LPIN3:Mg2+
  LPIN1:Mg2+ = complex of Mg2+, LPIN1
  LPIN2:Mg2+ = complex of Mg2+, LPIN2
  LPIN3:Mg2+ = complex of Mg2+, LPIN3
Evidence (PubMed): 17158099, 18694939
Follows, from another pathway: 1-acyl LPA is acylated to PA by AGPAT (LPAAT) (in Synthesis of PA); PC is hydrolyzed to PA and choline by PLD1/2 (in Synthesis of PA)
Followed by: step 8
Leads on, in another pathway, to: CDP-ETA and DAG are converted to PE by CEPT1/EPT1 (in Synthesis of PE)

8. CDP-Cho and DAG are converted to PC by CEPT1 at the ER membrane
Inputs: CDP-Cho [cytosol] + DAG [endoplasmic reticulum membrane]
Outputs: PC [endoplasmic reticulum membrane] + CMP [cytosol]
Catalysed by: CEPT1:Mg2+/Mn2+ [endoplasmic reticulum membrane], diacylglycerol cholinephosphotransferase activity (EC 2.7.8.2)
Where:
  CEPT1:Mg2+/Mn2+ = complex of CEPT1, Mg2+/Mn2+
Evidence (PubMed): 10893425, 12221122, 10191259, 12216837
Follows, from another pathway: TAG is hydrolyzed to DAG by PNPLA2/3 (in Acyl chain remodeling of DAG and TAG); 2-MAG is transacylated to DAG by PNPLA2/3 (in Acyl chain remodeling of DAG and TAG)
Leads on, in another pathway, to: PC is hydrolyzed to PA and choline by PLD1/2 (in Synthesis of PA); PC is hydrolyzed to 1-acyl LPC by PLA2[5] (in Acyl chain remodelling of PC); PC is converted to PS by PTDSS1 (in Synthesis of PS); PC is hydrolysed to 2-acyl LPC by PLA2[7] (in Acyl chain remodelling of PC); PC is hydrolyzed to 1-acyl LPC by PLA2[6] (in Acyl chain remodelling of PC); HRASLS transfer acyl group from PC to PE to form NAPE (in Acyl chain remodelling of PE)

9. PE is methylated to PC by PEMT
Inputs: 3 SAM [cytosol] + PE [endoplasmic reticulum membrane]
Outputs: PC [endoplasmic reticulum membrane] + 3 SAH [cytosol]
Catalysed by: PEMT [endoplasmic reticulum membrane], phosphatidylethanolamine N-methyltransferase activity (EC 2.1.1.17)
Where:
  SAM = S-adenosyl-L-methionine zwitterion
  PE = phosphatidylethanolamine zwitterion
  SAH = S-adenosyl-L-homocysteine zwitterion
Evidence (PubMed): 10100195, 3057511, 11420179
Follows, from another pathway: CDP-ETA and DAG are converted to PE by CEPT1/EPT1 (in Synthesis of PE); 1-acyl LPE is acylated to PE by LPEAT (in Acyl chain remodelling of PE); 2-acyl LPE is acylated to PE by LPEAT (in Acyl chain remodelling of PE)

10. STARD7 transports PC from ER membrane to mitochondrial outer membrane
Inputs: PC [endoplasmic reticulum membrane]
Outputs: PC [mitochondrial outer membrane]
Catalysed by: STARD7(59-370) [mitochondrial outer membrane], phosphatidylcholine transfer activity
Evidence (PubMed): 28821867

11. PCTP binds PC
Inputs: PC + LOC119873296
Outputs: PCTP:PC
Location: cytosol
Catalysed by: LOC119873296, phosphatidylcholine binding
Where:
  PCTP:PC = complex of PC, LOC119873296
Evidence (PubMed): 20338778, 23901139, 24732803, 12055623

12. STARD10 transports PC from ER membrane to lamellar body membrane
Inputs: STARD10:LPCAT1:PC [endoplasmic reticulum membrane]
Outputs: STARD10:PC [lamellar body membrane] + LPCAT1 [endoplasmic reticulum membrane]
Catalysed by: STARD10:LPCAT1:PC [endoplasmic reticulum membrane], lipid carrier activity (active unit: STARD10)
Where:
  STARD10:LPCAT1:PC = complex of PC, STARD10, LPCAT1
  STARD10:PC = complex of STARD10, PC
Evidence (PubMed): 15911624, 17561512, 26048993

13. STARD10 binds LPCAT1 and PC
Inputs: PC [endoplasmic reticulum membrane] + STARD10 [cytosol] + LPCAT1 [endoplasmic reticulum membrane]
Outputs: STARD10:LPCAT1:PC [endoplasmic reticulum membrane]
Catalysed by: STARD10 [cytosol], phosphatidylcholine binding
Evidence (PubMed): 15911624, 17561512, 26048993
Follows, from another pathway: 1-acyl LPC is acylated to PC by LPCAT (in Acyl chain remodelling of PC); 2-acyl LPC is acylated to PC by LPCAT (in Acyl chain remodelling of PC)

14. ABHD3 hydrolyses LPC(14:0) to 1AGPC
Inputs: H2O [cytosol] + LPC(14:0) [plasma membrane]
Outputs: 1AGPC [plasma membrane] + RCOO- [cytosol]
Catalysed by: ABHD3 [plasma membrane], glycerophospholipid phospholipase A1 activity (EC 3.1.1.32)
Where:
  LPC(14:0) = lysophosphatidylcholine 14:0
  1AGPC = 1-acylglycerophosphocholine(1+)
  RCOO- = fatty acid anion
Evidence (PubMed): 23328280, 21926997

15. MFSD2A transports LPC from extracellular region to plasma membrane
Inputs: Na+ [extracellular region] + LPC (22:6) [extracellular region]
Outputs: LPC (22:6) [cytosol] + Na+ [cytosol]
Catalysed by: MFSD2A [plasma membrane], phospholipid transfer activity
Where:
  LPC (22:6) = lysophosphatidylcholine 22:6
Evidence (PubMed): 26005868, 26945070, 24828044

16. Casein kinase II phosphorylates STARD10
Inputs: ATP + STARD10
Outputs: phospho-STARD10 + ADP
Location: cytosol
Catalysed by: Casein kinase II, protein serine/threonine kinase activity (EC 2.7.11.-)
Where:
  phospho-STARD10: with O-phospho-L-serine at 284
  Casein kinase II = complex of 2 CSNK2(A1:A1/A1:A2/A2:A2), 2 CSNK2B
  CSNK2(A1:A1/A1:A2/A2:A2) = any of CSNK2A1 dimer, CSNK2A2 dimer, CSNK2A1:CSNK2A2
  CSNK2A1 dimer = complex of 2 CSNK2A1
  CSNK2A2 dimer = complex of 2 CSNK2A2
  CSNK2A1:CSNK2A2 = complex of CSNK2A2, CSNK2A1
Evidence (PubMed): 17561512

Members (26): ABHD3, CEPT1, CHAT, CHKA, CHKB, CHPT1, CSNK2A1, CSNK2A2, CSNK2B, LOC119873296, LPCAT1, LPIN1, LPIN2, LPIN3, MFSD2A, PCYT1A, PCYT1B, PEMT, PHOSPHO1, SLC44A1, SLC44A2, SLC44A3, SLC44A4, SLC44A5, STARD10, STARD7